Organism: Kitasatospora acidiphila. Proteins placed by automatic annotation (unreviewed entries).

Member: 6-carboxytetrahydropterin synthase (EC 4.1.2.50). Genes: E6W39_29115 (A0A540W987)
  7,8-dihydroneopterin 3'-triphosphate + H2O = 6-carboxy-5,6,7,8-tetrahydropterin + triphosphate + acetaldehyde + 2 H(+) [RHEA:27966]
Member: 7-carboxy-7-deazaguanine synthase (EC 4.3.99.3). Genes: queE (E6W39_29120, A0A540WF51)
  6-carboxy-5,6,7,8-tetrahydropterin + H(+) = 7-carboxy-7-carbaguanine + NH4(+) [RHEA:27974]
Member: 7-cyano-7-deazaguanine synthase (EC 6.3.4.20). Genes: queC (E6W39_29110, A0A540W9E8)
  7-carboxy-7-carbaguanine + NH4(+) + 2 ATP = 7-cyano-7-carbaguanine + 2 AMP + 2 diphosphate + 2 H(+) [RHEA:27982]

Pathway: 7-cyano-7-deazaguanine biosynthesis (purine metabolism) in Kitasatospora acidiphila.
